Hexose metabolism in Mucilaginibacter gilvus

Class: Carbohydrate metabolism. Proteins placed by automatic annotation (unreviewed entries).

Member: aldose 1-epimerase (EC 5.1.3.3). Genes: EPL05_21445 (A0A3S3UJY4), EPL05_16450 (A0A3S3W7Q0)
  alpha-D-glucose = beta-D-glucose [RHEA:10264]
